S-adenosyl-L-methionine biosynthesis in Acinetobacter vivianii

Class: Amino-acid biosynthesis. Proteins placed by automatic annotation (unreviewed entries).

Sub-pathway: S-adenosyl-L-methionine from L-methionine
Step 1 of 1: methionine adenosyltransferase (EC 2.5.1.6). Genes: metK (F892_01442, N8UXV8)
  L-methionine + ATP + H2O = S-adenosyl-L-methionine + phosphate + diphosphate [RHEA:21080]
